# Propanoate metabolism - Lactobacillus paragasseri
KEGG pathway lpw00640
Organism: Lactobacillus paragasseri (Prokaryotes > Bacteria > Bacilli > Lactobacillus)
Derived from the reference map by orthology, which does not show that the pathway is active here.
Class: Metabolism > Carbohydrate metabolism

## Reactions
Propanoyl phosphate <=> Propanoyl-CoA. Propanoyl-CoA + Orthophosphate <=> Propanoyl phosphate + CoA (R00921, EC 2.3.1.8). Catalysed by phosphate acetyltransferase: pta (LpgJCM5343_12950).
Propanoate <=> Propanoyl phosphate. ATP + Propanoate <=> ADP + Propanoyl phosphate (R01353, EC 2.7.2.1). Catalysed by acetate kinase: ackA (LpgJCM5343_04280), ackA (LpgJCM5343_12670).
2-Hydroxybutanoic acid <=> 2-Oxobutanoate. 2-Hydroxybutanoic acid + NAD+ <=> 2-Oxobutanoate + NADH + H+ (R01000, EC 1.1.1.27). Catalysed by L-lactate dehydrogenase: ldh (LpgJCM5343_02660), LpgJCM5343_15200, ldh (LpgJCM5343_08030).

## Compounds on the reference map, across all species
Acetyl-CoA; Succinate; Thiamin diphosphate; Malonyl-CoA; Succinyl-CoA; beta-Alanine; Propanoyl-CoA; 2-Oxobutanoate; Glycerone phosphate; Propanoate; (S)-Lactate; 3-Oxopropanoate; (S)-Lactaldehyde; Propanal; Acrylic acid; Methylglyoxal; Propane-1,2-diol; (S)-Methylmalonyl-CoA; Propynoate; Lactoyl-CoA; Propenoyl-CoA; 3-Hydroxypropanoate; (R)-Methylmalonyl-CoA; Methylmalonate; 2-Methylcitrate; beta-Alanyl-CoA; Propanoyl phosphate; (Z)-But-2-ene-1,2,3-tricarboxylate; (2S,3R)-3-Hydroxybutane-1,2,3-tricarboxylate; Hydroxyacetone; 3-Hydroxypropionyl-CoA; Propane-1-ol; Propionyladenylate; 2-Hydroxybutanoic acid; 3-Oxopropionyl-CoA; (S)-Methylmalonate semialdehyde; Enzyme N6-(lipoyl)lysine; Enzyme N6-(dihydrolipoyl)lysine; 2-(alpha-Hydroxypropyl)thiamine diphosphate; Enzyme N6-(S-propyldihydrolipoyl)lysine; 2-Methyl-trans-aconitate

## Related pathways
Glycolysis / Gluconeogenesis; Citrate cycle (TCA cycle); Glycine, serine and threonine metabolism; Cysteine and methionine metabolism; Valine, leucine and isoleucine degradation; Pyruvate metabolism; C5-Branched dibasic acid metabolism; Pantothenate and CoA biosynthesis
